S-adenosylmethioninamine biosynthesis in Trichophyton tonsurans CBS 112818

Class: Amine and polyamine biosynthesis. Proteins placed by automatic annotation (unreviewed entries).

Other members. Genes: TESG_00590 (F2RNX7)
